Gut microbiome atlas model msp_1601: Aminoacyl-tRNA biosynthesis
Organism: unclassified Clostridium (metagenomic species pangenome msp_1601)
7 reactions.
The model file names no subsystems; reactions are grouped by the subsystem or pathway that their identifiers have in BiGG, VMH, KEGG or MetaCyc, so a group may be only a fragment of its pathway.

1. L-Arginine:tRNA(Arg) ligase (AMP-forming) (rxn06432), EC 6.1.1.19
   ATP + L-Arginine + H+ + tRNA(Arg) → PPi + AMP + L-Arginyl-tRNA  (cytosol)

2. L-Asparagine:tRNA(Asn) ligase (AMP-forming) (rxn06434), EC 6.1.1.22
   ATP + H+ + L-Asparagine + tRNA(Asn) → PPi + AMP + Asn-tRNA(Asn)  (cytosol)

3. L-Cysteine:tRNA(Cys) ligase (AMP-forming) (rxn06435), EC 6.1.1.16
   ATP + H+ + L-Cysteine + tRNA(Cys) → PPi + AMP + L-Cysteinyl-tRNA(Cys)  (cytosol)

4. L-Methionine:tRNAMet ligase (AMP-forming) (rxn06443), EC 6.1.1.10
   ATP + L-Methionine + H+ + tRNA(Met) → PPi + AMP + L-Methionyl-tRNA  (cytosol)

5. L-Phenylalanine:tRNA(Ala) ligase (AMP-forming) (rxn06444), EC 6.1.1.20
   ATP + L-Phenylalanine + H+ + tRNA(Phe) → PPi + AMP + L-Phenylalanyl-tRNA(Phe)  (cytosol)

6. L-Threonine:tRNA(Thr) ligase (AMP-forming) (rxn06447), EC 6.1.1.3
   ATP + L-Threonine + tRNA(Thr) → PPi + AMP + L-Threonyl-tRNA(Thr)  (cytosol)

7. L-Valine:tRNAVal ligase (AMP-forming) (rxn06449), EC 6.1.1.9
   ATP + H+ + L-Valine + tRNA(Val) → PPi + AMP + L-Valyl-tRNA(Val)  (cytosol)